Vesicle trafficking > post-Golgi trafficking > clathrin coated vesicle (CCV) machinery > AP-1 trans-Golgi network cargo adaptor complex > medium subunit mu (AP1M)
Gossypium hirsutum, MapMan bin assignment (PLAZA 5.0)

Identifier: 22.3.1.2.3
Parent bin: Vesicle trafficking > post-Golgi trafficking > clathrin coated vesicle (CCV) machinery > AP-1 trans-Golgi network cargo adaptor complex

Genes assigned to this bin (4):
- Gohir.A03G136700
- Gohir.A12G144500
- Gohir.D02G159900
- Gohir.D12G149100
